One subsystem of Gut microbiome atlas model msp_1310, a genome-scale metabolic model of unclassified Flavonifractor (metagenomic species pangenome msp_1310): 8 reactions.
The model file names no subsystems; reactions are grouped by the subsystem or pathway that their identifiers have in BiGG, VMH, KEGG or MetaCyc, so a group may be only a fragment of its pathway.

1. UDP-N-acetylmuramoyl-L-alanyl-D-glutamate:L-lysine ligase, EC 6.3.2.7
   ATP + L-Lysine + UDP-N-acetylmuramoyl-L-alanyl-D-glutamate -> ADP + Phosphate + H+ + UDP-N-acetylmuramoyl-L-alanyl-D-glutamyl-L-lysine  (cytosol)

2. UDP-N-acetylmuramoyl-L-alanyl-D-glutamyl-L-lysine:alanyl-D-alanine, EC 6.3.2.10
   ATP + Ala-Ala + UDP-N-acetylmuramoyl-L-alanyl-D-glutamyl-L-lysine -> ADP + Phosphate + H+ + UDP-N-acetylmuramoyl-L-alanyl-D-glutamyl-L-lysyl-D-alanyl-D-alanine  (cytosol)

3. UDP-N-acetylmuramoyl-L-alanyl-D-glutamate:L-lysine ligase, EC 6.3.2.7
   ATP + L-Lysine + UDP-N-acetylmuramoyl-L-alanyl-D-glutamate -> ADP + Phosphate + H+ + UDP-N-acetylmuramoyl-L-alanyl-gamma-D-glutamyl-L-lysine  (cytosol)

4. UDP-N-acetylmuramoyl-L-alanyl-D-glutamyl-L-lysine:alanyl-D-alanine, EC 6.3.2.10
   ATP + Ala-Ala + UDP-N-acetylmuramoyl-L-alanyl-gamma-D-glutamyl-L-lysine -> ADP + Phosphate + H+ + UDPMurAc(oyl-L-Ala-D-gamma-Glu-L-Lys-D-Ala-D-Ala)  (cytosol)

5. UDPMurAc(oyl-L-Ala-D-gamma-Glu-L-Lys-D-Ala-D-Ala):undecaprenyl-, EC 2.7.8.13
   Undecaprenylphosphate + UDPMurAc(oyl-L-Ala-D-gamma-Glu-L-Lys-D-Ala-D-Ala) <-> UMP + MurAc(oyl-L-Ala-D-gamma-Glu-L-Lys-D-Ala-D-Ala)-diphospho- undecaprenol  (cytosol)

6. UDPMurAc(oyl-L-Ala-D-gamma-Glu-L-Lys-D-Ala-D-Ala):undecaprenyl-, EC 2.7.8.13
   Undecaprenylphosphate + UDP-N-acetylmuramoyl-L-alanyl-D-glutamyl-6-carboxy-L-lysyl-D-alanyl- D-alanine <-> UMP + Undecaprenyl-diphospho-N-acetylmuramoyl-L-alanyl-D-glutamyl-meso-2-6-diaminopimeloyl-D-alanyl-D-alanine  (cytosol)

7. UDP-N-acetylglucosamine-N-acetylmuramyl-(pentapeptide)pyrophosphoryl-undecaprenol N-acetylglucosamine transferase, EC 2.4.1.227
   UDP-N-acetylglucosamine + Undecaprenyl-diphospho-N-acetylmuramoyl-L-alanyl-D-glutamyl-meso-2-6-diaminopimeloyl-D-alanyl-D-alanine <-> UDP + Undecaprenyl-diphospho-N-acetylmuramoyl--N-acetylglucosamine-L-ala-D-glu-meso-2-6-diaminopimeloyl-D-ala-D-ala  (cytosol)

8. Undecaprenyl-diphosphate phosphohydrolase, EC 3.6.1.27
   H2O + Bactoprenyl diphosphate -> Phosphate + H+ + Undecaprenylphosphate  (cytosol)

Subsystem: Peptidoglycan biosynthesis